RNA processing > pre-mRNA splicing > U1/U2/U4/U5-associated Sm accessory ribonucleoprotein complex > component Sm-B
Oropetium thomaeum, MapMan bin assignment (PLAZA 5.0)

Identifier: 16.2.2.1
Parent bin: RNA processing > pre-mRNA splicing > U1/U2/U4/U5-associated Sm accessory ribonucleoprotein complex

Genes assigned to this bin (1):
- Ot_Chr7_g09529
